Cornified envelope formation - Plasmodium coatneyi
KEGG pathway pcot04382
Organism: Plasmodium coatneyi (Eukaryotes > Protists > Alveolates > Apicomplexans)
Derived from the reference map by orthology, which does not show that the pathway is active here.
Class: Organismal Systems > Development and regeneration

## Genes
* PCOAH_00036410: Elongation of fatty acids protein [K10249; EC 2.3.1.199]
* PCOAH_00005460: NAD(P)-binding protein/reductase [K04708; EC 1.1.1.102]
* PCOAH_00016670: Serine/threonine-protein phosphatase [K04382; EC 3.1.3.16]
* PCOAH_00033320: Uncharacterized protein [K11583]
